# Nitrogen metabolism - Dietzia kunjamensis
KEGG pathway dkn00910
Organism: Dietzia kunjamensis (Prokaryotes > Bacteria > Actinomycetota > Dietzia)
Projected from a reference pathway through KEGG orthologs, so not all of it need apply to this organism.
Class: Metabolism > Energy metabolism

## Dissimilatory nitrate reduction, nitrate => ammonia (module M00530, complete in this genome)
1) Nitrate => Nitrite. Nitrite + Acceptor + H2O <=> Nitrate + Reduced acceptor (R00798, EC 1.7.99.-). Catalysed by assimilatory nitrate reductase electron transfer subunit: NHB83_03705; nitrate reductase / nitrite oxidoreductase, alpha subunit: NHB83_00935; nitrate reductase / nitrite oxidoreductase, beta subunit: narH (NHB83_00930); assimilatory nitrate reductase catalytic subunit: NHB83_03700; nitrate reductase gamma subunit: narI (NHB83_00920). Alternatively: Nitrate + Hydroquinone <=> Nitrite + Quinone + H2O (R09497, EC 1.7.5.1). Catalysed by nitrate reductase / nitrite oxidoreductase, alpha subunit: NHB83_00935; nitrate reductase / nitrite oxidoreductase, beta subunit: narH; nitrate reductase gamma subunit: narI.
2) Nitrite => Ammonia. Ammonia + 3 NAD+ + 2 H2O <=> Nitrite + 3 NADH + 3 H+ (R00787, EC 1.7.1.15). Catalysed by nitrite reductase (NADH) large subunit: nirB (NHB83_03720); nitrite reductase (NADH) small subunit: nirD (NHB83_03715).

## Further reactions
* Ammonia => L-Glutamine. ATP + L-Glutamate + Ammonia <=> ADP + Orthophosphate + L-Glutamine (R00253, EC 6.3.1.2). Catalysed by glutamine synthetase: glnT (NHB83_00225), NHB83_02005, glnA (NHB83_05890), glnA (NHB83_05930).
* L-Glutamate <=> Ammonia. L-Glutamate + NAD+ + H2O <=> 2-Oxoglutarate + Ammonia + NADH + H+ (R00243, EC 1.4.1.3). Catalysed by glutamate dehydrogenase (NAD(P)+): NHB83_02850.
* L-Glutamate <=> Ammonia. L-Glutamate + NADP+ + H2O <=> 2-Oxoglutarate + Ammonia + NADPH + H+ (R00248, EC 1.4.1.13, 1.4.1.3, 1.4.1.4). Catalysed by glutamate dehydrogenase (NAD(P)+): NHB83_02850; glutamate dehydrogenase (NADP+): gdhA (NHB83_14660); glutamate synthase (NADPH) large chain: gltB (NHB83_01105); glutamate synthase (NADPH) small chain: NHB83_01110.
* L-Glutamine => L-Glutamate. 2 L-Glutamate + NADP+ <=> L-Glutamine + 2-Oxoglutarate + NADPH + H+ (R00114, EC 1.4.1.13). Catalysed by glutamate synthase (NADPH) large chain: gltB; glutamate synthase (NADPH) small chain: NHB83_01110.
* CO2 => HCO3-. HCO3- + H+ <=> CO2 + H2O (R10092, EC 4.2.1.1). Catalysed by carbonic anhydrase: NHB83_02710, NHB83_05280, NHB83_16610.
* HCO3- + Cyanate => Carbamate. Cyanate + H+ + HCO3- <=> CO2 + Carbamate (R03546, EC 4.2.1.104). Catalysed by cyanate lyase: cynS (NHB83_13730).
* 2-Nitropropane => Nitrite. Ethylnitronate + Oxygen + Reduced FMN <=> Acetaldehyde + Nitrite + FMN + H2O (R00025, EC 1.13.12.16). Catalysed by nitronate monooxygenase: NHB83_01545, NHB83_15165.
* Formamide => Ammonia + Formate. Formamide + H2O <=> Formate + Ammonia (R00524, EC 3.5.1.49). Catalysed by formamidase: NHB83_00400.

## Other genes on the map
* NHB83_00940: MFS transporter [K02575]
* NHB83_03695: NarK/NasA family nitrate transporter [K02575]

## Modules complete in this genome
* Dissimilatory nitrate reduction, nitrate => ammonia (M00530)
